A KEGG organism pathway
Organism: Streptomyces hygroscopicus subsp. jinggangensis TL01 (Prokaryotes > Bacteria > Actinomycetota > Streptomyces)
The steps and any description are KEGG's general ones. This genome's genes are matched to them by orthology.

[Reaction sequence 1 (genes listed for only part of it)]
(1) D-Glucose 1-phosphate => dTDP-glucose. Reaction R02328. No gene is listed for this step.
(2) dTDP-glucose => dTDP-4-oxo-6-deoxy-D-glucose. dTDP-glucose <=> dTDP-4-oxo-6-deoxy-D-glucose + H2O (R06513, EC 4.2.1.46). Catalysed by dTDP-glucose 4,6-dehydratase: SHJGH_2025, SHJGH_7897.
(3) dTDP-4-oxo-6-deoxy-D-glucose <=> dTDP-4-dehydro-beta-L-rhamnose (R06514, EC 5.1.3.13). Catalysed by dTDP-4-dehydrorhamnose 3,5-epimerase: SHJGH_6748.
(4) dTDP-4-dehydro-beta-L-rhamnose => dTDP-6-deoxy-beta-L-talose. Reaction R10190 or R02776. No gene is listed for this step.

[Further reactions]
* dTDP-6-deoxy-beta-L-talose <=> dTDP-L-rhamnose (R10279, EC 5.1.3.25). Catalysed by dTDP-L-rhamnose 4-epimerase: SHJGH_7755.

[Compounds on the reference map, across all species]
D-Glucose 1-phosphate; dTDP-4-dehydro-beta-L-rhamnose; dTDP-glucose; dTDP-6-deoxy-beta-L-talose; dTDP-L-rhamnose; dTDP-4-amino-4,6-dideoxy-D-glucose; dTDP-D-glucuronate; dTDP-3,4-dioxo-2,6-dideoxy-D-glucose; dTDP-D-fucose; dTDP-4-dimethylamino-4,6-dideoxy-5-C-methyl-D-allose; dTDP-4-oxo-5-C-methyl-L-rhamnose; dTDP-4-amino-4,6-dideoxy-5-C-methyl-D-allose; dTDP-4-oxo-6-deoxy-D-glucose; dTDP-3-oxo-6-deoxy-D-glucose; dTDP-3-oxo-4,6-dideoxy-D-glucose; dTDP-3-amino-3,4,6-trideoxy-D-glucose; dTDP-D-desosamine; dTDP-6-deoxy-D-allose; dTDP-3-methyl-4-oxo-2,6-dideoxy-L-allose; dTDP-L-mycarose; Maltol; dTDP-L-megosamine; dTDP-L-olivose; dTDP-L-oleandrose; dTDP-4-oxo-2,6-dideoxy-D-glucose; dTDP-3-amino-3,6-dideoxy-D-glucose; dTDP-4-oxo-6-deoxy-D-allose; dTDP-4-oxo-2,6-dideoxy-L-mannose; dTDP-4-oxo-2,6-dideoxy-D-allose; dTDP-D-mycaminose; dTDP-3-amino-2,3,6-trideoxy-4-keto-D-glucose; dTDP-5-dimethyl-L-lyxose; dTDP-3-oxo-2,6-dideoxy-D-glucose; dTDP-2,6-dideoxy-D-kanosamine; dTDP-D-angolosamine; dTDP-4-oxo-2,3,6-trideoxy-D-glucose; dTDP-4-amino-2,3,4,6-tetradeoxy-D-glucose; dTDP-D-forosamine; dTDP-3-methyl-4-oxo-2,6-dideoxy-D-glucose; dTDP-3-amino-3,6-dideoxy-alpha-D-galactopyranose; dTDP-3-dimethylamino-3,6-dideoxy-alpha-D-galactopyranose; dTDP-3-dehydro-6-deoxy-alpha-D-galactopyranose; dTDP-3-acetamido-3,6-dideoxy-alpha-D-galactopyranose; dTDP-alpha-D-fucofuranose; dTDP-3-O-methyl-4-oxo-2,6-dideoxy-L-mannose; dTDP-3-N,N-dimethylamino-2,3,6-trideoxy-4-keto-D-glucose; dTDP-3-N,N-dimethylamino-4-oxo-2,3,6-trideoxy-L-allose; dTDP-4-hydroxyamino-4,6-dideoxy-alpha-D-glucose; dTDP-4-deoxy-4-thio-alpha-D-digitoxose; dTDP-3-O-methyl-beta-L-rhamnose; dTDP-4-oxo-alpha-D-xylose; dTDP-4-oxo-2-deoxy-alpha-D-pentos-2-ene; dTDP-4-oxo-2-deoxy-beta-L-xylose; dTDP-4-amino-2,4-dideoxy-beta-L-xylose; dTDP-4-methylamino-2,4-dideoxy-beta-L-xylose; dTDP-4-ethylamino-3-O-methyl-2,4-dideoxy-L-threo-pentopyranose; dTDP-3-methyl-4-oxo-alpha-D-ribopyranose; dTDP-madurosamine

Name of this pathway: Polyketide sugar unit biosynthesis - Streptomyces hygroscopicus subsp. jinggangensis TL01
KEGG pathway sho00523
Class: Metabolism > Metabolism of terpenoids and polyketides

[Related pathways]
* Novobiocin biosynthesis; Amino sugar and nucleotide sugar metabolism; Streptomycin biosynthesis; Biosynthesis of enediyne antibiotics
